Organism: Oropetium thomaeum
Source: MapMan bin assignment (PLAZA 5.0)

Genes assigned to this bin (2):
- Ot_Chr1_g04655
- Ot_Chr1_gn30647

MapMan bin: Secondary metabolism > phenolics > flavonoid biosynthesis > polyketide/acetate pathway > 3-ketoacyl-CoA thiolase (KAT)
Identifier: 9.2.2.1.3
Parent bin: Secondary metabolism > phenolics > flavonoid biosynthesis > polyketide/acetate pathway
